L-homocysteine biosynthesis in Coprothermobacter proteolyticus DSM 5265

Class: Amino-acid biosynthesis. Proteins placed by automatic annotation (unreviewed entries).

Sub-pathway: L-homocysteine from S-adenosyl-L-homocysteine
Step 1 of 1: adenosylhomocysteinase (EC 3.13.2.1). Genes: ahcY (COPRO5265_0144, B5Y6W7)
  S-adenosyl-L-homocysteine + H2O = L-homocysteine + adenosine [RHEA:21708]
